Sec pathway in Bermanella marisrubri RED65

Genome GCF_012295615.1 (Gammaproteobacteria); 8 of 9 orthologous groups present.

- SecA, Preprotein translocase subunit SecA (COG0653): HF888_RS13035 (WP_007016588.1, 909 aa)
- SecB, Preprotein translocase subunit SecB (COG1952): HF888_RS01305 (WP_007017988.1, 159 aa)
- SecE, Preprotein translocase subunit SecE (COG0690): HF888_RS14550 (WP_007018330.1, 122 aa)
- SecG, Protein translocase subunit SecG (COG1314): HF888_RS12905 (WP_007016561.1, 120 aa)
- SecY, Preprotein translocase subunit SecY (COG0201): HF888_RS01715 (WP_168367028.1, 443 aa)
- Srp, Signal recognition particle GTPase Srp/Ffh (COG0541): HF888_RS12440 (WP_007019170.1, 471 aa)
- FtsY, Signal recognition particle GTPase FtsY (COG0552): HF888_RS00880 (WP_007018073.1, 359 aa)
- YidC, Membrane protein insertase Oxa1/YidC/SpoIIIJ (COG0706): HF888_RS00280 (WP_040298293.1, 555 aa)
Not found in this genome: Oxa1 (COG1422)
